Steroid degradation - Rhodococcus koreensis
KEGG pathway rko00984
Organism: Rhodococcus koreensis (Prokaryotes > Bacteria > Actinomycetota > Rhodococcus)
Genes are placed on KEGG's reference pathway by orthology. The organism may not use every step.
Class: Metabolism > Xenobiotics biodegradation and metabolism

## Reactions
Cholesterol => Cholest-4-en-3-one. Cholesterol + Oxygen <=> Cholest-4-en-3-one + Hydrogen peroxide (R01459, EC 1.1.3.6). Catalysed by cholesterol oxidase: JWS14_23310, JWS14_33765.
Cholest-4-en-3-one => Delta4-Dafachronic acid. Cholest-4-en-3-one + 6 Reduced ferredoxin + 6 H+ + 3 Oxygen <=> Delta4-Dafachronic acid + 6 Oxidized ferredoxin + 4 H2O (R11357, EC 1.14.15.29). Catalysed by cholest-4-en-3-one 26-monooxygenase: JWS14_25860, JWS14_25920.
Androstenedione => Androsta-1,4-diene-3,17-dione. Androstenedione + Acceptor <=> Androsta-1,4-diene-3,17-dione + Reduced acceptor (R09884, EC 1.3.99.4). Catalysed by 3-oxosteroid 1-dehydrogenase: JWS14_13035, JWS14_14245, JWS14_24450, JWS14_31710, JWS14_31800, JWS14_40250, JWS14_41770.
Androsta-1,4-diene-3,17-dione => 9alpha-Hydroxyandrosta-1,4-diene-3,17-dione. Androsta-1,4-diene-3,17-dione + 2 Reduced ferredoxin + 2 H+ + Oxygen <=> 9alpha-Hydroxyandrosta-1,4-diene-3,17-dione + 2 Oxidized ferredoxin + H2O (R09860, EC 1.14.15.30). Catalysed by 3-ketosteroid 9alpha-monooxygenase subunit A: JWS14_13070, JWS14_24480, JWS14_31790; 3-ketosteroid 9alpha-monooxygenase subunit B: JWS14_20720, JWS14_31900, JWS14_33035.
3-Hydroxy-9,10-secoandrosta-1,3,5(10)-triene-9,17-dione => 3,4-Dihydroxy-9,10-secoandrosta-1,3,5(10)-triene-9,17-dione. 3-Hydroxy-9,10-secoandrosta-1,3,5(10)-triene-9,17-dione + Reduced FMN + Oxygen <=> 3,4-Dihydroxy-9,10-secoandrosta-1,3,5(10)-triene-9,17-dione + FMN + H2O (R09819, EC 1.14.14.12). Catalysed by 3-hydroxy-9,10-secoandrosta-1,3,5(10)-triene-9,17-dione monooxygenase: JWS14_13065, JWS14_14415, JWS14_24485, JWS14_27890, JWS14_31730, JWS14_31795; 3-hydroxy-9,10-secoandrosta-1,3,5(10)-triene-9,17-dione monooxygenase reductase component: JWS14_13040, JWS14_15350, JWS14_15395, JWS14_24500, JWS14_31700.
3,4-Dihydroxy-9,10-secoandrosta-1,3,5(10)-triene-9,17-dione => 3-Hydroxy-5,9,17-trioxo-4,5:9,10-disecoandrosta-1(10),2-dien-4-oate. 3,4-Dihydroxy-9,10-secoandrosta-1,3,5(10)-triene-9,17-dione + Oxygen <=> 3-Hydroxy-5,9,17-trioxo-4,5:9,10-disecoandrosta-1(10),2-dien-4-oate (R04597, EC 1.13.11.25). Catalysed by 3,4-dihydroxy-9,10-secoandrosta-1,3,5(10)-triene-9,17-dione 4,5-dioxygenase: bphC (JWS14_13060), JWS14_24495, bphC (JWS14_31735).
3-Hydroxy-5,9,17-trioxo-4,5:9,10-disecoandrosta-1(10),2-dien-4-oate => 3-[(3aS,4S,7aS)-7a-Methyl-1,5-dioxo-octahydro-1H-inden-4-yl]propanoate. 3-Hydroxy-5,9,17-trioxo-4,5:9,10-disecoandrosta-1(10),2-dien-4-oate + H2O <=> 3-[(3aS,4S,7aS)-7a-Methyl-1,5-dioxo-octahydro-1H-inden-4-yl]propanoate + (2Z,4Z)-2-Hydroxyhexa-2,4-dienoate (R09883, EC 3.7.1.17). Catalysed by 4,5:9,10-diseco-3-hydroxy-5,9,17-trioxoandrosta-1(10),2-diene-4-oate hydrolase: JWS14_24490.
3-[(3aS,4S,7aS)-7a-Methyl-1,5-dioxo-octahydro-1H-inden-4-yl]propanoate => 3-[(3aS,4S,7aS)-7a-Methyl-1,5-dioxo-octahydro-1H-inden-4-yl]propanoyl-CoA. ATP + 3-[(3aS,4S,7aS)-7a-Methyl-1,5-dioxo-octahydro-1H-inden-4-yl]propanoate + CoA <=> AMP + Diphosphate + 3-[(3aS,4S,7aS)-7a-Methyl-1,5-dioxo-octahydro-1H-inden-4-yl]propanoyl-CoA (R10769, EC 6.2.1.41). Catalysed by HIP---CoA ligase: fadD3 (JWS14_25305).
3-[(3aS,4S,7aS)-7a-Methyl-1,5-dioxo-octahydro-1H-inden-4-yl]propanoyl-CoA <=> 3-[(3aS,4S,5R,7aS)-5-Hydroxy-7a-methyl-1-oxooctahydro-1H-inden-4-yl]propanoyl-CoA (R13475, EC 1.1.-.-). Catalysed by hydroxylacyl dehydrogenase: JWS14_25315.
3-[(3aS,4S,5R,7aS)-5-Hydroxy-7a-methyl-1-oxooctahydro-1H-inden-4-yl]propanoyl-CoA => (2E)-3-[(3aS,4S,5R,7aS)-5-Hydroxy-7a-methyl-1-oxooctahydro-1H-inden-4-yl]prop-2-enoyl-CoA. 3-[(3aS,4S,5R,7aS)-5-Hydroxy-7a-methyl-1-oxooctahydro-1H-inden-4-yl]propanoyl-CoA + Acceptor <=> (2E)-3-[(3aS,4S,5R,7aS)-5-Hydroxy-7a-methyl-1-oxooctahydro-1H-inden-4-yl]prop-2-enoyl-CoA + Reduced acceptor (R13476, EC 1.3.99.-). Catalysed by 5OH-HIP-CoA dehydrogenase: JWS14_25285; 5OH-HIP-CoA dehydrogenase: JWS14_25310.
(2E)-3-[(3aS,4S,5R,7aS)-5-Hydroxy-7a-methyl-1-oxooctahydro-1H-inden-4-yl]prop-2-enoyl-CoA => 3-[(3aS,4S,5R,7aS)-5-Hydroxy-7a-methyl-1-oxooctahydro-1H-inden-4-yl]-3-hydroxypropanoyl-CoA. (2E)-3-[(3aS,4S,5R,7aS)-5-Hydroxy-7a-methyl-1-oxooctahydro-1H-inden-4-yl]prop-2-enoyl-CoA + H2O <=> 3-[(3aS,4S,5R,7aS)-5-Hydroxy-7a-methyl-1-oxooctahydro-1H-inden-4-yl]-3-hydroxypropanoyl-CoA (R13477, EC 4.2.1.-). Catalysed by enoyl-CoA hydratase: JWS14_02575, JWS14_15925, JWS14_45450, JWS14_46370.
3-[(3aS,4S,5R,7aS)-5-Hydroxy-7a-methyl-1-oxooctahydro-1H-inden-4-yl]-3-hydroxypropanoyl-CoA <=> 3-[(3aS,4S,5R,7aS)-5-Hydroxy-7a-methyl-1-oxooctahydro-1H-inden-4-yl]-3-oxopropanoyl-CoA (R13478). Catalysed by 3-hydroxyl acyl-CoA dehydrogenase: JWS14_25665.
3-[(3aS,4S,5R,7aS)-5-Hydroxy-7a-methyl-1-oxooctahydro-1H-inden-4-yl]-3-oxopropanoyl-CoA => Acetyl-CoA + (3aS,4S,5R,7aS)-5-Hydroxy-7a-methyl-1-oxooctahydro-1H-indene-4-carboxyl-CoA. 3-[(3aS,4S,5R,7aS)-5-Hydroxy-7a-methyl-1-oxooctahydro-1H-inden-4-yl]-3-oxopropanoyl-CoA + CoA <=> (3aS,4S,5R,7aS)-5-Hydroxy-7a-methyl-1-oxooctahydro-1H-indene-4-carboxyl-CoA + Acetyl-CoA (R13479, EC 2.3.1.16). Catalysed by acetyl-CoA acyltransferase: JWS14_02715, JWS14_11955, JWS14_13775, JWS14_14495, JWS14_16260, JWS14_16285, JWS14_17960, JWS14_21630, JWS14_25325, JWS14_25915, JWS14_30365, JWS14_31810, JWS14_36935, JWS14_38930, JWS14_43115, JWS14_43625, JWS14_44165, JWS14_44380, JWS14_46470.
(3aS,4S,5R,7aS)-5-Hydroxy-7a-methyl-1-oxooctahydro-1H-indene-4-carboxyl-CoA <=> (7aS)-7a-Methyl-1,5-dioxo-2,3,5,6,7,7a-hexahydro-1H-indene-4-carboxyl-CoA (R13480). Catalysed by hydroxylacyl dehydrogenase: JWS14_25315; acyl-CoA dehydrogenase: JWS14_25640.
(7aS)-7a-Methyl-1,5-dioxo-2,3,5,6,7,7a-hexahydro-1H-indene-4-carboxyl-CoA => (3R)-2-(2-carboxyethyl)-3-methyl-6-oxocyclohex-1-ene-1-carboxyl-CoA. (7aS)-7a-Methyl-1,5-dioxo-2,3,5,6,7,7a-hexahydro-1H-indene-4-carboxyl-CoA + H2O <=> (3R)-2-(2-carboxyethyl)-3-methyl-6-oxocyclohex-1-ene-1-carboxyl-CoA (R13481, EC 4.1.-.-). Catalysed by HIEC-CoA hydrolase: JWS14_25655.
(3R)-2-(2-carboxyethyl)-3-methyl-6-oxocyclohex-1-ene-1-carboxyl-CoA => 9-Carboxy-6-methyl-3,7-dioxononanoyl-CoA. (3R)-2-(2-carboxyethyl)-3-methyl-6-oxocyclohex-1-ene-1-carboxyl-CoA + H2O <=> 9-Carboxy-6-methyl-3,7-dioxononanoyl-CoA (R13482, EC 4.1.-.-). Catalysed by COCHEA-CoA hydrolase alpha subunit: JWS14_25650; COCHEA-CoA hydrolase beta subunit: JWS14_25645.
9-Carboxy-6-methyl-3,7-dioxononanoyl-CoA => Acetyl-CoA + 7-Carboxy-4-methyl-5-oxoheptanoyl-CoA. 9-Carboxy-6-methyl-3,7-dioxononanoyl-CoA + CoA <=> 7-Carboxy-4-methyl-5-oxoheptanoyl-CoA + Acetyl-CoA (R13483, EC 2.3.1.16). Catalysed by acetyl-CoA acyltransferase: JWS14_02715, JWS14_11955, JWS14_13775, JWS14_14495, JWS14_16260, JWS14_16285, JWS14_17960, JWS14_21630, JWS14_25325, JWS14_25915, JWS14_30365, JWS14_31810, JWS14_36935, JWS14_38930, JWS14_43115, JWS14_43625, JWS14_44165, JWS14_44380, JWS14_46470.
7-Carboxy-4-methyl-5-oxoheptanoyl-CoA => (2E)-7-Carboxy-4-methyl-5-oxohept-2-enoyl-CoA. 7-Carboxy-4-methyl-5-oxoheptanoyl-CoA + Acceptor <=> (2E)-7-Carboxy-4-methyl-5-oxohept-2-enoyl-CoA + Reduced acceptor (R13484, EC 1.3.99.-). Catalysed by acyl-CoA dehydrogenase: JWS14_25295; acyl-CoA dehydrogenase: JWS14_25290.
(2E)-7-Carboxy-4-methyl-5-oxohept-2-enoyl-CoA => 7-Carboxy-3-hydroxy-4-methyl-5-oxoheptanoyl-CoA. (2E)-7-Carboxy-4-methyl-5-oxohept-2-enoyl-CoA + H2O <=> 7-Carboxy-3-hydroxy-4-methyl-5-oxoheptanoyl-CoA (R13485, EC 4.2.1.-). Catalysed by enoyl-CoA hydratase: JWS14_25300.
Delta4-Dafachronic acid => (25S)-3-Oxocholest-4-en-26-oyl-CoA. ATP + Delta4-Dafachronic acid + CoA <=> AMP + Diphosphate + (25S)-3-Oxocholest-4-en-26-oyl-CoA (R10770, EC 6.2.1.42). Catalysed by 3-oxocholest-4-en-26-oate---CoA ligase: JWS14_25900, JWS14_25970.
(25S)-3-Oxocholest-4-en-26-oyl-CoA => 3-Oxocholest-4,24-dien-26-oyl-CoA. (25S)-3-Oxocholest-4-en-26-oyl-CoA + Acceptor <=> 3-Oxocholest-4,24-dien-26-oyl-CoA + Reduced acceptor (R13463, EC 1.3.99.-). Catalysed by 3-oxocholest-4-en-26-oyl-CoA dehydrogenase alpha subunit: JWS14_25990, JWS14_31860; 3-oxocholest-4-en-26-oyl-CoA dehydrogenase beta subunit: JWS14_25985, JWS14_31870.
Cholest-4-en-3-one => (25R)-3-Oxocholest-4-en-26-oate. Cholest-4-en-3-one + 6 Reduced [2Fe-2S] ferredoxin + 3 Oxygen <=> (25R)-3-Oxocholest-4-en-26-oate + 6 Oxidized [2Fe-2S] ferredoxin + 4 H2O (R11361, EC 1.14.15.28). Catalysed by cholest-4-en-3-one 26-monooxygenase: JWS14_25270.
(25R)-3-Oxocholest-4-en-26-oate => (25R)-3-Oxocholest-4-en-26-oyl-CoA. (25R)-3-Oxocholest-4-en-26-oate + ATP + CoA <=> (25R)-3-Oxocholest-4-en-26-oyl-CoA + AMP + Diphosphate (R13461, EC 6.2.1.42). Catalysed by 3-oxocholest-4-en-26-oate---CoA ligase: JWS14_25900, JWS14_25970.
(25R)-3-Oxocholest-4-en-26-oyl-CoA <=> (25S)-3-Oxocholest-4-en-26-oyl-CoA (R13462, EC 5.1.99.4). Catalysed by alpha-methylacyl-CoA racemase: JWS14_02650, JWS14_03725, JWS14_14460, JWS14_14640, JWS14_15815, JWS14_16185, JWS14_18925, JWS14_30480, JWS14_42080, JWS14_43085, JWS14_43620, JWS14_47460.
5-Androstene-3,17-dione <=> Androstenedione (R09955, EC 5.3.3.1). Catalysed by steroid Delta-isomerase: JWS14_19205, JWS14_25930.
3,24-Dioxocholest-4-en-26-oyl-CoA => Propanoyl-CoA + 3-Oxochol-4-en-24-oyl-CoA. 3,24-Dioxocholest-4-en-26-oyl-CoA + CoA <=> 3-Oxochol-4-en-24-oyl-CoA + Propanoyl-CoA (R13467, EC 2.3.1.16). Catalysed by acetyl-CoA acyltransferase: JWS14_02715, JWS14_11955, JWS14_13775, JWS14_14495, JWS14_16260, JWS14_16285, JWS14_17960, JWS14_21630, JWS14_25325, JWS14_25915, JWS14_30365, JWS14_31810, JWS14_36935, JWS14_38930, JWS14_43115, JWS14_43625, JWS14_44165, JWS14_44380, JWS14_46470.
3-Oxochol-4-en-24-oyl-CoA => 3-Oxochol-4,22-dien-24-oyl-CoA. 3-Oxochol-4-en-24-oyl-CoA + Acceptor <=> 3-Oxochol-4,22-dien-24-oyl-CoA + Reduced acceptor (R13468, EC 1.3.99.-). Catalysed by 3-oxochol-4-en-24-oyl-CoA dehydrogenase: JWS14_24270.
3-Oxochol-4,22-dien-24-oyl-CoA => (22S)-Hydroxy-3-oxochol-4-en-24-oyl-CoA. 3-Oxochol-4,22-dien-24-oyl-CoA + H2O <=> (22S)-Hydroxy-3-oxochol-4-en-24-oyl-CoA (R13469). Catalysed by 3-oxochol-4,22-dien-24-oyl-CoA hydratase (S-form): JWS14_24445, JWS14_31820.
(22S)-Hydroxy-3-oxochol-4-en-24-oyl-CoA => 3,22-Dioxochol-4-en-24-oyl-CoA. (22S)-Hydroxy-3-oxochol-4-en-24-oyl-CoA + NAD+ <=> 3,22-Dioxochol-4-en-24-oyl-CoA + NADH + H+ (R13470, EC 1.1.1.-). Catalysed by (22S)-hydroxy-3-oxochol-4-en-24-oyl-CoA dehydrogenase: JWS14_26000, JWS14_31675.
3,22-Dioxochol-4-en-24-oyl-CoA => Acetyl-CoA + 3-Oxopregnene-20-carboxyl-CoA. 3,22-Dioxochol-4-en-24-oyl-CoA + CoA <=> 3-Oxopregnene-20-carboxyl-CoA + Acetyl-CoA (R13471, EC 2.3.1.16). Catalysed by acetyl-CoA acyltransferase: JWS14_02715, JWS14_11955, JWS14_13775, JWS14_14495, JWS14_16260, JWS14_16285, JWS14_17960, JWS14_21630, JWS14_25325, JWS14_25915, JWS14_30365, JWS14_31810, JWS14_36935, JWS14_38930, JWS14_43115, JWS14_43625, JWS14_44165, JWS14_44380, JWS14_46470.
3-Oxopregnene-20-carboxyl-CoA => 3-Oxo-4,17-pregnadiene-20-carboxyl-CoA. 3-Oxopregnene-20-carboxyl-CoA + Acceptor <=> 3-Oxo-4,17-pregnadiene-20-carboxyl-CoA + Reduced acceptor (R13472). Catalysed by 3-oxo-4-pregnene-20-carboxyl-CoA dehydrogenase alpha subunit: JWS14_24275; 3-oxo-4-pregnene-20-carboxyl-CoA dehydrogenase beta subunit: JWS14_24280.
3-Oxo-4,17-pregnadiene-20-carboxyl-CoA => 17-Hydroxy-3-oxo-4-pregnene-20-carboxyl-CoA. 3-Oxo-4,17-pregnadiene-20-carboxyl-CoA + H2O <=> 17-Hydroxy-3-oxo-4-pregnene-20-carboxyl-CoA (R13473, EC 4.2.1.-). Catalysed by 3-oxo-4,17-pregnadiene-20-carboxyl-CoA hydratase alpha subunit: JWS14_24285, JWS14_31865; 3-oxo-4,17-pregnadiene-20-carboxyl-CoA hydratase beta subunit: JWS14_24290, JWS14_31875.
17-Hydroxy-3-oxo-4-pregnene-20-carboxyl-CoA => Propanoyl-CoA + Androstenedione. 17-Hydroxy-3-oxo-4-pregnene-20-carboxyl-CoA <=> Androstenedione + Propanoyl-CoA (R13474, EC 4.1.3.-). Catalysed by 17-hydroxy-3-oxo-4-pregnene-20-carboxyl-CoA lyase: JWS14_24295, JWS14_31880.

## Compounds on the reference map, across all species
Cholesterol; Androstenedione; Testosterone; Cholest-4-en-3-one; 5alpha-Androstane-3,17-dione; Dehydroepiandrosterone; 3,4-Dihydroxy-9,10-secoandrosta-1,3,5(10)-triene-9,17-dione; 3-Hydroxy-5,9,17-trioxo-4,5:9,10-disecoandrosta-1(10),2-dien-4-oate; Epiandrosterone; 2-Hydroxy-cis-hex-2,4-dienoate; 9alpha-Hydroxyandrosta-1,4-diene-3,17-dione; 3-Hydroxy-9,10-secoandrosta-1,3,5(10)-triene-9,17-dione; Androsta-1,4-diene-3,17-dione; 3-[(3aS,4S,7aS)-7a-Methyl-1,5-dioxo-octahydro-1H-inden-4-yl]propanoate; 5-Androstene-3,17-dione; 3-[(3aS,4S,7aS)-7a-Methyl-1,5-dioxo-octahydro-1H-inden-4-yl]propanoyl-CoA; (25R)-3-Oxocholest-4-en-26-oate; Delta4-Dafachronic acid

## Related pathways
Steroid biosynthesis; Xylene degradation
